Clusters of the STRING functional association network
Organism: Nicotiana tabacum

Mixed, incl. Flower phyllotactic patterning, and Glycosyl hydrolases family 28: LOC107785770, LOC107787392, LOC107807351, LOC107811187, LOC107816752, LOC107820286
Mixed, incl. Glycosyl hydrolases family 28, and Beta-D-xylosidase: LOC107764751, LOC107773350, LOC107778498, LOC107793811, LOC107804318, LOC107817249, LOC107832436
Mixed, incl. Arabinose metabolic process, and Galactokinase, glycosyltransferase: LOC107764455, LOC107767146, LOC107779331, LOC107788380, LOC107794859, LOC107799295, LOC107809578, LOC107825814, LOC107828316, LOC107832220
Arabinose metabolic process, and Galactokinase, glycosyltransferase: LOC107764455, LOC107788380, LOC107799295, LOC107809578, LOC107832220
Alcohol dehydrogenase (NADP+) activity, and D-galacturonate metabolic process: LOC107769163, LOC107770207, LOC107784687, LOC107791536, LOC107795448, LOC107798223, LOC107799952, LOC107822373, LOC107824577, LOC107825860, LOC107831137
Mevalonate kinase activity, and Inositol oxygenase: LOC107769163, LOC107791536, LOC107795448, LOC107798223, LOC107799952
Polygalacturonase activity, and Aspartyl esterase activity: LOC107759212, LOC107764709, LOC107768818, LOC107770152, LOC107771062, LOC107771684, LOC107774467, LOC107775947, LOC107778098, LOC107777784, LOC107778359, LOC107783490, LOC107786066, LOC107789313, LOC107789698, LOC107791996, LOC107792197, LOC107794127, LOC107795923, LOC107797173, LOC107798036, LOC107798857, LOC107802133, LOC107802165, LOC107806636, LOC107808842, LOC107811022, LOC107815660, LOC107816298, LOC107822542, LOC107824146, LOC107824316, LOC107824442, LOC107826279, LOC107828555, LOC107831552
Polygalacturonase activity, and Aspartyl esterase activity: LOC107759212, LOC107764709, LOC107770152, LOC107771062, LOC107771684, LOC107774467, LOC107775947, LOC107778359, LOC107783490, LOC107789313, LOC107789698, LOC107791996, LOC107792197, LOC107794127, LOC107798857, LOC107802133, LOC107802165, LOC107806636, LOC107808842, LOC107811022, LOC107815660, LOC107816298, LOC107822542, LOC107824146, LOC107824316, LOC107824442, LOC107826279, LOC107828555, LOC107831552
Polygalacturonase activity, and Aspartyl esterase activity: LOC107759212, LOC107770152, LOC107771062, LOC107774467, LOC107775947, LOC107778359, LOC107783490, LOC107789698, LOC107791996, LOC107792197, LOC107794127, LOC107798857, LOC107802165, LOC107806636, LOC107808842, LOC107816298, LOC107822542, LOC107824146, LOC107824316, LOC107824442, LOC107826279, LOC107828555, LOC107831552
Aspartyl esterase activity, and Polygalacturonase activity: LOC107759212, LOC107770152, LOC107775947, LOC107778359, LOC107783490, LOC107792197, LOC107794127, LOC107798857, LOC107802165, LOC107824146, LOC107824442, LOC107826279, LOC107831552
Pectinesterase, Tyr active site, and Parallel beta-helix repeats: LOC107759212, LOC107770152, LOC107778359, LOC107783490, LOC107802165, LOC107824146, LOC107826279
Polygalacturonase activity: LOC107774467, LOC107789698, LOC107791996, LOC107806636, LOC107816298, LOC107822542, LOC107824316
Polygalacturonase activity, and Aspartyl esterase activity: LOC107764709, LOC107771684, LOC107789313, LOC107802133, LOC107811022, LOC107815660
Mixed, incl. SUN domain, and Tapt1 family: LOC107760401, LOC107762946, LOC107780113, LOC107791656, LOC107801222, LOC107804751, LOC107808933, LOC107812296, LOC107812373, LOC107817500, LOC107818043, LOC107819338, LOC107819972, LOC107825506, LOC107825682, LOC107826324
SUN domain-containing protein 1-5, and HORMA domain: LOC107780113, LOC107804751, LOC107812296, LOC107818043, LOC107819972, LOC107825682
Tapt1 family, and SUN domain-containing Suco/Slp1-like: LOC107762946, LOC107791656, LOC107801222, LOC107808933, LOC107825506, LOC107826324
Mixed, incl. Ribonuclease T2, eukaryotic, and Pistil-specific extensin-like protein: cevi57, LOC107769065, LOC107789149, LOC107791848, LOC107811341, LOC107813432, LOC107815711, Cyp2, NtLTP3, PEXLP_TOBAC, IP21_TOBAC, PHYLL_TOBAC, A26, ADF1, DES1, PPAL, LOC107822352, EIG-I24
Mixed, incl. Ribonuclease T2, eukaryotic, and Pistil-specific extensin-like protein: LOC107769065, LOC107791848, LOC107811341, LOC107813432, Cyp2, NtLTP3, PEXLP_TOBAC, A26, ADF1, PPAL, LOC107822352, EIG-I24
Mixed, incl. Ribonuclease T2, eukaryotic, and Pistil-specific extensin-like protein: LOC107811341, LOC107813432, PEXLP_TOBAC, A26, ADF1, EIG-I24
Mixed, incl. Regulation of spindle organization, and Zinc finger protein CONSTANS-like: LOC107762988, LOC107771608, LOC107772742, LOC107774636, LOC107775190, LOC107777380, LOC107778243, LOC107780091, LOC107782334, LOC107782607, LOC107783876, LOC107784470, LOC107784941, LOC107785282, LOC107789792, LOC107791845, LOC107793171, LOC107793537, LOC107793538, LOC107798429, LOC107804310, LOC107806095, LOC107809864, LOC107809866, LOC107810246, LOC107812098, LOC107814696, LOC107817949, LOC107819230, LOC107819271, LOC107823111, LOC107823259, LOC107827987
Mixed, incl. AT4G37440-like, and Zinc finger protein CONSTANS-like: LOC107762988, LOC107772742, LOC107782334, LOC107782607, LOC107785282, LOC107789792, LOC107793171, LOC107798429, LOC107806095, LOC107810246, LOC107812098, LOC107817949, LOC107819230, LOC107823111, LOC107823259, LOC107827987
Mixed, incl. Zinc finger protein CONSTANS-like, and AT4G37440-like: LOC107762988, LOC107772742, LOC107782334, LOC107782607, LOC107785282, LOC107789792, LOC107810246, LOC107812098, LOC107817949, LOC107819230, LOC107823111
Mixed, incl. UBA-like domain (DUF1421), and Senescence regulator: LOC107772742, LOC107782334, LOC107810246, LOC107812098, LOC107817949
Mixed, incl. Cyclin-D1-binding protein 1, and Protein of unknown function DUF842, eukaryotic: LOC107774636, LOC107775190, LOC107777380, LOC107780091, LOC107784470, LOC107791845, LOC107793537, LOC107793538, LOC107804310, LOC107809864, LOC107814696, LOC107819271
Mixed, incl. Protein of unknown function DUF842, eukaryotic, and Cyclin-D1-binding protein 1: LOC107774636, LOC107775190, LOC107780091, LOC107784470, LOC107791845, LOC107814696
Reticulon-like protein B17/18/21, and Cyclin-D1-binding protein 1: LOC107777380, LOC107793538, LOC107804310, LOC107809864, LOC107819271
5-3 exoribonuclease activity, and PHO1, SPX domain: LOC107759511, LOC107772343, LOC107772582, LOC107774037, LOC107778199, LOC107780231, LOC107783706, LOC107785646, LOC107787582, LOC107795589, LOC107795626, LOC107806284, LOC107808366, LOC107808663, LOC107808692, LOC107809493, LOC107809742, LOC107816164, LOC107816383, LOC107817672, LOC107818288, LOC107818714, LOC107822632, LOC107824282, LOC107825766, LOC107825768, LOC107828696, LOC107829329, LOC107830176, LOC107830742
5-3 exoribonuclease activity, and RNA polymerase II complex binding: LOC107759511, LOC107772343, LOC107772582, LOC107780231, LOC107783706, LOC107785646, LOC107787582, LOC107795589, LOC107795626, LOC107806284, LOC107808663, LOC107808692, LOC107809493, LOC107809742, LOC107816164, LOC107816383, LOC107817672, LOC107818288, LOC107824282, LOC107825766, LOC107825768, LOC107828696, LOC107829329, LOC107830176, LOC107830742
5-3 exoribonuclease activity, and Domain present in proteins, which are involved in regulation of nuclear pre-mRNA: LOC107759511, LOC107772343, LOC107772582, LOC107783706, LOC107787582, LOC107795589, LOC107795626, LOC107806284, LOC107809493, LOC107809742, LOC107816164, LOC107816383, LOC107818288, LOC107824282, LOC107825766, LOC107825768, LOC107828696, LOC107829329, LOC107830176, LOC107830742
5-3 exoribonuclease activity, and Domain present in proteins, which are involved in regulation of nuclear pre-mRNA: LOC107772343, LOC107772582, LOC107795589, LOC107795626, LOC107806284, LOC107809493, LOC107809742, LOC107816383, LOC107818288, LOC107824282, LOC107825766, LOC107828696, LOC107829329, LOC107830176
5-3 exoribonuclease activity, and RNA polymerase II complex binding: LOC107772343, LOC107795589, LOC107795626, LOC107809742, LOC107816383, LOC107818288, LOC107824282, LOC107828696
Mixed, incl. L10-interacting MYB domain-containing protein, and Catalytic domain of ctd-like phosphatases: LOC107761370, LOC107768741, LOC107803634, LOC107804730, LOC107808235, LOC107816241, LOC107823135, LOC107829073
tRNA 3-end processing, and Exonuclease, RNase T/DNA polymerase III: LOC107760281, LOC107760936, LOC107761597, LOC107765068, LOC107766007, LOC107766366, LOC107767783, LOC107768806, LOC107768906, LOC107771872, LOC107774739, LOC107774595, LOC107775442, LOC107777565, LOC107779007, LOC107783602, LOC107784016, LOC107784829, LOC107785277, LOC107785747, LOC107786805, LOC107788483, LOC107788909, LOC107789081, LOC107789833, LOC107790264, LOC107790548, LOC107790503, LOC107791603, LOC107794504, LOC107795698, LOC107796462, LOC107798545, LOC107799784, LOC107800326, LOC107800945, LOC107801442, LOC107803792, LOC107806154, LOC107809219, LOC107811357, LOC107812113, LOC107813589, LOC107813691, LOC107815083, LOC107815163, LOC107816514, LOC107821661, LOC107827289, LOC107828349, LOC107832311
tRNA 3-end processing, and Exonuclease, RNase T/DNA polymerase III: LOC107760936, LOC107761597, LOC107765068, LOC107766007, LOC107767783, LOC107768906, LOC107774739, LOC107775442, LOC107777565, LOC107779007, LOC107783602, LOC107784829, LOC107785277, LOC107785747, LOC107788483, LOC107788909, LOC107789081, LOC107789833, LOC107790264, LOC107790548, LOC107790503, LOC107794504, LOC107795698, LOC107796462, LOC107798545, LOC107799784, LOC107800326, LOC107801442, LOC107803792, LOC107806154, LOC107809219, LOC107811357, LOC107812113, LOC107813589, LOC107813691, LOC107815083, LOC107815163, LOC107816514, LOC107821661, LOC107828349, LOC107832311
tRNA 3-trailer cleavage, endonucleolytic, and Exonuclease, RNase T/DNA polymerase III: LOC107760936, LOC107761597, LOC107765068, LOC107766007, LOC107767783, LOC107768906, LOC107774739, LOC107777565, LOC107779007, LOC107783602, LOC107784829, LOC107785277, LOC107785747, LOC107788483, LOC107789081, LOC107789833, LOC107790264, LOC107790548, LOC107790503, LOC107794504, LOC107795698, LOC107796462, LOC107798545, LOC107799784, LOC107801442, LOC107806154, LOC107811357, LOC107812113, LOC107813589, LOC107813691, LOC107815083, LOC107815163, LOC107821661, LOC107828349, LOC107832311
tRNA 3-trailer cleavage, endonucleolytic, and DNA catabolic process, endonucleolytic: LOC107761597, LOC107765068, LOC107768906, LOC107774739, LOC107779007, LOC107785277, LOC107785747, LOC107789833, LOC107790503, LOC107806154, LOC107811357, LOC107813691, LOC107815083, LOC107821661, LOC107828349, LOC107832311
tRNA 3-trailer cleavage, endonucleolytic, and DNA catabolic process, endonucleolytic: LOC107765068, LOC107768906, LOC107774739, LOC107785277, LOC107785747, LOC107789833, LOC107806154, LOC107813691, LOC107815083, LOC107832311
tRNA 3-trailer cleavage, endonucleolytic, and DNA catabolic process, endonucleolytic: LOC107774739, LOC107789833, LOC107806154, LOC107813691, LOC107832311
tRNase Z endonuclease, and DNA catabolic process, endonucleolytic: LOC107765068, LOC107768906, LOC107785277, LOC107785747, LOC107815083
Oligoribonuclease, and RNA exonuclease 1-like, exonuclease domain: LOC107767783, LOC107777565, LOC107783602, LOC107788483, LOC107789081, LOC107790264, LOC107790548, LOC107795698, LOC107796462, LOC107798545, LOC107799784, LOC107813589, LOC107815163
